MapMan bin: Protein biosynthesis > ribosome biogenesis > small ribosomal subunit (SSU) > SSU proteome > component RPS27
Species: Zoysia japonica ssp. nagirizaki
Database: MapMan bin assignment (PLAZA 5.0)
Identifier: 17.1.3.1.28
Parent bin: Protein biosynthesis > ribosome biogenesis > small ribosomal subunit (SSU) > SSU proteome

Genes assigned to this bin (4):
- Zjn_sc00006.1.g04670.1.sm.mkhc
- Zjn_sc00020.1.g03410.1.am.mkhc
- Zjn_sc00090.1.g00190.1.am.mkhc
- Zjn_sc00117.1.g00350.1.sm.mkhc
